EMBL GEMs Cyclobacterium qasimii M12 11B: 4 hydroxyphenylacetate catabolism
Organism: Cyclobacterium qasimii M12 11B
6 reactions and 5 genes.
The model file names no subsystems; reactions are grouped by the subsystem or pathway that their identifiers have in BiGG, VMH, KEGG or MetaCyc, so a group may be only a fragment of its pathway.

1. 4 hydroxyphenylacetate 3 monooxygenase FADH2 (4HOXPACMOF), EC 1.14.14.9
   FADH2 + O2 + 4-Hydroxyphenylacetate => FAD + H2O + 3-4-Dihydroxyphenylacetate  (cytosol)

2. 3 4 dihydroxyphenylacetate 2 3 dioxygenase (DHPDO), EC 1.13.11.15
   O2 + 3-4-Dihydroxyphenylacetate => H+ + 2-Hydroxy-5-carboxymethylmuconate-Semialdehyde  (cytosol)
   Genes: WP_020889583.1

3. 5 carboxymethyl 2 hydroxymuconate delta isomerase (CMHMI), EC 5.3.3.10
   5-Carboxymethyl-2-hydroxymuconate => 5-Carboxy-2-oxohept-3-enedioate  (cytosol)
   Genes: WP_040416725.1

4. 5 carboxy 2 oxohept 3 enedioate decarboxylation (OPTCCL)
   H+ + 5-Carboxy-2-oxohept-3-enedioate => CO2 + 2-Hydroxyhepta-2-4-dienedioate  (cytosol)
   Genes: WP_020892327.1

5. 2hh24dd hydratase (2HH24DDH)
   H2O + 2-Hydroxyhepta-2-4-dienedioate => 4-Hydroxy-2-ketopimelate  (cytosol)
   Genes: WP_020889807.1

6. 4h2kpi Lyase (4H2KPILY), EC 4.1.2.52
   4-Hydroxy-2-ketopimelate => Pyruvate + Succinic semialdehyde  (cytosol)
   Genes: WP_020890093.1